thiamine diphosphate biosynthesis IV (eukaryotes)

Organism: Corchorus capsularis
Source: CcapsularisCyc enzyme list, placed on PMN pathways by enzyme name (computationally predicted pathway/genome database)

Reactions in order:
1. 4-methyl-5-(2-phosphooxyethyl)thiazole + 4-amino-2-methyl-5-(diphosphooxymethyl)pyrimidine + H+ => thiamine phosphate + diphosphate (EC 2.5.1.3; THI-P-SYN-RXN)
   enzyme: thiamine phosphate synthase, encoded by CCACVL1_02785, CCACVL1_16887
2. thiamine phosphate + H2O => thiamine + phosphate (EC 3.1.3.100; RXNQT-4191)
   no enzyme is linked to this step in the database
3. thiamine + ATP => H+ + thiamine diphosphate + AMP (EC 2.7.6.2; THIAMIN-PYROPHOSPHOKINASE-RXN)
   enzyme: thiamine pyrophosphokinase, encoded by CCACVL1_12746, CCACVL1_22255

Genes (4): CCACVL1_02785, CCACVL1_16887, CCACVL1_12746, CCACVL1_22255

Identifier: PWY-6908
Synonyms: thiamin diphosphate biosynthesis IV (eukaryotes); vitamin B1 biosynthesis IV (eukaryotes); thiamine diphosphate biosynthesis (plants)
Pathway class: Thiamine Diphosphate Biosynthesis
Part of: superpathway of thiamine diphosphate biosynthesis III (eukaryotes)
Linked pathways: 4-amino-2-methyl-5-(diphosphooxymethyl)pyrimidine -> 4-amino-2-methyl-5-diphosphomethylpyrimidine biosynthesis II; 4-methyl-5-(2-phosphooxyethyl)thiazole -> thiazole biosynthesis III (eukaryotes)
Evidence in the reference record: computational

Summary (from the reference record of this pathway):
General Background Thiamine diphosphate, also known as vitamin B1, is known to play a fundamental role in energy metabolism. It is an essential cofactor for a variety of enzymes such as transketolase, pyruvate dehydrogenase, pyruvate decarboxylase, and α-ketoglutarate dehydrogenase [PMID 15326535]. Its discovery followed from the original early research on the anti-beriberi factor found in rice bran. Beriberi, a neurological disease, was particularly prevalent in Asia, where the refining of rice resulted in the removal of the thiamine-containing husk. Thiamine is synthesized de novo by microorganisms, plants and some lower eukaryotes (e.g. Plasmodium), but not by higher eukaryotes, which must obtain it through their diet. About This Pathway Thiamine biosynthesis is composed of the separate formation of the pyrimidine and thiazole moieties, which are subsequently coupled to form thiamine phosphate (see thiamine diphosphate biosynthesis II (Bacillus)). This pathway describes the last part of the thiamine biosynthesis pathway in Staphylococcus aureus - the coupling of the two moieties of thiamine, the thiazole and the pyrimidine, forming thiamine phosphate, and its phosphorylation to the biologically active form, thiamine diphosphate. While most bacteria achieve this phosphorylation in a single step, catalyzed by thiamine monophosphate kinase (thiL) (see thiamine diphosphate biosynthesis II (Bacillus)), eukaryotes lack that enzyme and instead utilize a pathway where thiamine phosphate is first dephosphorylated to thiamine, which is then diphosphorylated to thiamine diphosphate (see superpathway of thiamine diphosphate biosynthesis III (eukaryotes)) [PMID 19888457]. The first step in this pathway is catalyzed in Arabidopsis by the TH1 gene product, a multifunctional, chloroplast-localized protein capable of catalyzing several sequential steps in thiamine (vitamin B1) biosynthesis [PMID 17174261, 16666289]. The next step, Thiamine phosphate phosphatase, has been detected in partially purified Arabidopsis extracts, and was associated with a low molecular weight (~10 kD) protein [PMID 16666289]. However, the exact identity of this enzyme is still not known. The last step in the pathway is catalyzed in Arabidopsis by two similar cytosolic proteins, TPK1 and TPK2 [PMID 17611796]. The subcellular compartmentalization of thiamine biosynthesis is a subject of on-going investigation. While the Arabidopsis proteins TH1, ThiC, and TH1, which catalyze the early parts of the pathway, all localize to the chloroplasts [PMID 18048325, 18332905, 17174261, 11575719], the downstream TPK1 and TPK2 enzymes are both cytosolic in Arabidopsis [PMID 17611796], suggesting that intermediates in the vitamin B1 biosynthesis pathway may need to be transported out of organelles for TPP synthesis to be completed.
